UMP biosynthesis via salvage pathway in Bifidobacterium moraviense

Class: Pyrimidine metabolism. Proteins placed by automatic annotation (unreviewed entries).

Sub-pathway: UMP from uracil
Step 1 of 1: uracil phosphoribosyltransferase (EC 2.4.2.9). Genes: upp (G1C96_1145, A0A7Y0F274)
  UMP + diphosphate = 5-phospho-alpha-D-ribose 1-diphosphate + uracil [RHEA:13017]
